D-tagatose 6-phosphate degradation in Hornefia porci

Class: Carbohydrate metabolism. Proteins placed by automatic annotation (unreviewed entries).

Sub-pathway: D-glyceraldehyde 3-phosphate and glycerone phosphate from D-tagatose 6-phosphate
Step 1 of 2: tagatose-6-phosphate kinase (EC 2.7.1.144). Genes: BHK98_12245 (A0A1Q9JKU0)
  D-tagatofuranose 6-phosphate + ATP = D-tagatofuranose 1,6-bisphosphate + ADP + H(+) [RHEA:12420]
